Arabinogalactan biosynthesis - Mycobacterium - Mycobacterium dioxanotrophicus
KEGG pathway mdx00572
Organism: Mycobacterium dioxanotrophicus (Prokaryotes > Bacteria > Actinomycetota > Mycobacterium)
Derived from the reference map by orthology, which does not show that the pathway is active here.
Class: Metabolism > Glycan biosynthesis and metabolism

Just like lipoarabinomannan (map00571), arabinogalactan (AG) is a major heteropolysaccharide found on the mycobacterium cell wall. AG consists of a linear galactan chain of galactofuranosyl (Galf) residues covalently connected to peptidoglycan (PG), with branches of three similar arabinan chains comprising arabinofuranosyl (Araf) residues. The non-reducing ends of arabinans are often covalently attached to the long fatty acids of mycolic acids. Thus, the covalently linked network of PG and mycolylated AG, termed the mycolyl-arabinogalactan-peptidoglycan (mAGP) complex, forms an exceptionally robust cell wall and provides a permeability barrier to antibiotics.

Galactofuranan biosynthesis, decaprenyl phosphate + UDP-GlcNAc (+ dTDP-Rha/UDP-Galf) => GL-5 (module M00888, complete in this genome):
Step 1: Decaprenol phosphate + UDP-N-acetyl-D-glucosamine => GlcNAc-pyrophosphoryldecaprenol. UDP-N-acetyl-D-glucosamine + Decaprenol phosphate <=> UMP + GlcNAc-pyrophosphoryldecaprenol (R12075, EC 2.7.8.35). Catalysed by UDP-GlcNAc:undecaprenyl-phosphate/decaprenyl-phosphate GlcNAc-1-phosphate transferase: BTO20_09840.
Step 2: GlcNAc-pyrophosphoryldecaprenol + dTDP-L-rhamnose => Rhamnosyl-N-acetyl-glucosaminyl-decaprenyl diphosphate. dTDP-L-rhamnose + GlcNAc-pyrophosphoryldecaprenol <=> dTDP + Rhamnosyl-N-acetyl-glucosaminyl-decaprenyl diphosphate (R12077, EC 2.4.1.289). Catalysed by N-acetylglucosaminyl-diphospho-decaprenol L-rhamnosyltransferase: BTO20_26050.
Step 3: Rhamnosyl-N-acetyl-glucosaminyl-decaprenyl diphosphate + UDP-alpha-D-galactofuranose => Glycolipid 3. UDP-alpha-D-galactofuranose + Rhamnosyl-N-acetyl-glucosaminyl-decaprenyl diphosphate <=> UDP + Glycolipid 3 (R12078, EC 2.4.1.287). Catalysed by rhamnopyranosyl-N-acetylglucosaminyl-diphospho-decaprenol beta-1,3/1,4-galactofuranosyltransferase: BTO20_02455.
Step 4: Glycolipid 3 => Glycolipid 4. UDP-alpha-D-galactofuranose + Glycolipid 3 <=> UDP + Glycolipid 4 (R12079, EC 2.4.1.287). Catalysed by rhamnopyranosyl-N-acetylglucosaminyl-diphospho-decaprenol beta-1,3/1,4-galactofuranosyltransferase: BTO20_02455.
Step 5: Glycolipid 4 => Glycolipid 5. UDP-alpha-D-galactofuranose + Glycolipid 4 <=> UDP + Glycolipid 5 (R12080, EC 2.4.1.288). Catalysed by galactofuranosylgalactofuranosylrhamnosyl-N-acetylglucosaminyl-diphospho-decaprenol beta-1,5/1,6-galactofuranosyltransferase: BTO20_02235.

Further reactions:
* AGP + Trehalose monomycolate => mAGP. Trehalose monomycolate + AGP <=> alpha,alpha-Trehalose + mAGP (R13278, EC 2.3.1.-). Catalysed by diacylglycerol O-acyltransferase / trehalose O-mycolyltransferase / mycolyltransferase Ag85: BTO20_01545, BTO20_15240, BTO20_15990, BTO20_24845, BTO20_02255, BTO20_04145.

Other genes on the map:
* BTO20_02375: arabinofuranosyltransferase [K13686; EC 2.4.2.46]
* BTO20_02250: hypothetical protein [K13687; EC 2.4.2.-]
* BTO20_21180: hypothetical protein [K16647; EC 2.4.2.47]
* BTO20_02365: arabinosyltransferase [K11385; EC 2.4.2.-]
* BTO20_02360: arabinosyltransferase [K11386; EC 2.4.2.-]
* BTO20_35460: arabinosyltransferase [K11386; EC 2.4.2.-]
* BTO20_34715: hypothetical protein [K16648; EC 2.4.2.-]
* BTO20_02470: hypothetical protein [K22902]

Compounds on the reference map, across all species:
Arabinogalactan; Decaprenol phosphate; dTDP-L-rhamnose; Crosslinked peptidoglycan; Mycobacterial trehalose monomycolate; UDP-N-acetyl-D-glucosamine; GlcNAc-pyrophosphoryldecaprenol; Rhamnosyl-N-acetyl-glucosaminyl-decaprenyl diphosphate; Glycolipid 3; Glycolipid 4; Glycolipid 5; C50-P-P-GlcNAc-Rha-linked galactan polymer; (Araf)1 (Galf)12 (GlcNAc)1 (LRha)1 (PP-C50)1; UDP-alpha-D-galactofuranose

Modules complete in this genome:
* Galactofuranan biosynthesis, decaprenyl phosphate + UDP-GlcNAc (+ dTDP-Rha/UDP-Galf) => GL-5 (M00888)

Related pathways:
* Amino sugar and nucleotide sugar metabolism; Polyketide sugar unit biosynthesis; Peptidoglycan biosynthesis
